glycine betaine degradation II (mammalian) in Roseitalea porphyridii
Subsystem of Roseitalea-porphyridii (paromita98/RECONSTRUCTION-OF-GENOME-SCALE-METABOLIC-MODEL), a genome-scale metabolic model of Roseitalea porphyridii. It holds 4 reactions and 4 genes.

- Homocysteine + BET => L-Methionine + Dimethylglycine in the cytosol. Trimethylaminoacetate:L-homosysteine S-methyltransferase (EC 2.1.1.5), encoded by NZ_CP036532_1_929135_928188. KEGG R02821; MetaNetX MNXR96250.
- H2O + H+ + FAD + Dimethylglycine <=> Formaldehyde + Sarcosine + FADH2 in the cytosol. dimethylglycine dehydrogenase (EC 1.5.8.4), encoded by NZ_CP036532_1_2596863_2599406 or NZ_CP036532_1_934809_932269.
- H2O + Glycine + 5-10-Methylenetetrahydrofolate <=> L-Serine + Tetrahydrofolate in the cytosol. 5,10-Methylenetetrahydrofolate:glycine hydroxymethyltransferase (EC 2.1.2.1), encoded by NZ_CP036532_1_1422956_1424215. KEGG R00945; MetaNetX MNXR100142.
- L-Serine + H4MPT => H2O + Glycine + 5,10-Methylenetetrahydromethanopterin in the cytosol. 5,10-methylenetetrahydromethanopterin:glycine hydroxymethyltransferase (EC 2.1.2.1), encoded by NZ_CP036532_1_1422956_1424215.